Organism: Salvia bowleyana
Source: MapMan bin assignment (PLAZA 5.0)

Genes assigned to this bin (1):
- SalBow5G5434

MapMan bin: Cytoskeleton organisation > actin and tubulin folding > post-CCT Tubulin folding pathway > TFC tubulin folding cofactors > cofactor (TFC-D)
Identifier: 20.3.3.1.4
Parent bin: Cytoskeleton organisation > actin and tubulin folding > post-CCT Tubulin folding pathway > TFC tubulin folding cofactors
